Organism: Lysobacter silvisoli. Proteins placed by automatic annotation (unreviewed entries).

Member: trehalose-phosphatase (EC 3.1.3.12). Genes: otsB (DX914_05430, A0A371K3X7)
  alpha,alpha-trehalose 6-phosphate + H2O = alpha,alpha-trehalose + phosphate [RHEA:23420]

Pathway: trehalose biosynthesis (glycan biosynthesis) in Lysobacter silvisoli.
